Tricarboxylic acid cycle in Metallibacterium scheffleri

Class: Carbohydrate metabolism. Proteins placed by automatic annotation (unreviewed entries).

Sub-pathway: isocitrate from oxaloacetate
Step 1 of 2: citrate synthase (unknown stereospecificity) (EC 2.3.3.16); citrate (Si)-synthase (EC 2.3.3.1). Genes: B1806_06315 (A0A4S3KPD6)
  oxaloacetate + acetyl-CoA + H2O = citrate + CoA + H(+) [RHEA:16845]
Step 1 of 2: citrate synthase (unknown stereospecificity) (EC 2.3.3.16); citrate (Si)-synthase (EC 2.3.3.1); 2-methylcitrate synthase (EC 2.3.3.5). Genes: B1806_08795 (A0A4S3KN12)
  oxaloacetate + acetyl-CoA + H2O = citrate + CoA + H(+) [RHEA:16845]
  propanoyl-CoA + oxaloacetate + H2O = (2S,3S)-2-methylcitrate + CoA + H(+) [RHEA:23780]
Step 2 of 2: aconitate hydratase (EC 4.2.1.3). Genes: B1806_11380 (A0A4S3KMK4)
  citrate = D-threo-isocitrate [RHEA:10336]

Sub-pathway: succinate from succinyl-CoA (ligase route)
Step 1 of 1: succinate--CoA ligase (ADP-forming) (EC 6.2.1.5); succinate--CoA ligase (GDP-forming) (EC 6.2.1.4). Genes: sucC (B1806_00870, A0A4S3KSN1), sucD (B1806_00865, A0A4S3KT20)
  succinate + ATP + CoA = succinyl-CoA + ADP + phosphate [RHEA:17661]
  GTP + succinate + CoA = succinyl-CoA + GDP + phosphate [RHEA:22120]

Sub-pathway: fumarate from succinate (eukaryal route)
Step 1 of 1: succinate dehydrogenase (EC 1.3.5.1). Genes: B1806_14205 (A0A4S3KIV2)
  a quinone + succinate = fumarate + a quinol [RHEA:40523]

Sub-pathway: (S)-malate from fumarate
Step 1 of 1: fumarate hydratase (EC 4.2.1.2). Genes: aspA (B1806_12505, A0A4S3KJ34)
  (S)-malate = fumarate + H2O [RHEA:12460]

Not placed at a step:
Other members. Genes: B1806_14210 (A0A4S3KGV9)
